# Glycine, serine and threonine metabolism - Pantoea eucalypti
KEGG pathway pey00260
Organism: Pantoea eucalypti (Prokaryotes > Bacteria > Enterobacteria > Pantoea)
Genes are placed on KEGG's reference pathway by orthology. The organism may not use every step.
Class: Metabolism > Amino acid metabolism

[Threonine biosynthesis, aspartate => homoserine => threonine (module M00018, complete in this genome)]
1) L-Aspartate => 4-Phospho-L-aspartate. ATP + L-Aspartate <=> ADP + 4-Phospho-L-aspartate (R00480, EC 2.7.2.4). Catalysed by aspartate kinase: lysC (EE896_17840); bifunctional aspartokinase / homoserine dehydrogenase 1: thrA (EE896_16260); bifunctional aspartokinase / homoserine dehydrogenase 2: EE896_00885.
2) 4-Phospho-L-aspartate => L-Aspartate 4-semialdehyde. L-Aspartate 4-semialdehyde + Orthophosphate + NADP+ <=> 4-Phospho-L-aspartate + NADPH + H+ (R02291, EC 1.2.1.11). Catalysed by aspartate-semialdehyde dehydrogenase: asd (EE896_01680).
3) L-Aspartate 4-semialdehyde <=> L-Homoserine. L-Homoserine + NAD+ <=> L-Aspartate 4-semialdehyde + NADH + H+ (R01773, EC 1.1.1.3). Catalysed by bifunctional aspartokinase / homoserine dehydrogenase 1: thrA; bifunctional aspartokinase / homoserine dehydrogenase 2: EE896_00885. Alternatively: L-Homoserine + NADP+ <=> L-Aspartate 4-semialdehyde + NADPH + H+ (R01775, EC 1.1.1.3). Catalysed by bifunctional aspartokinase / homoserine dehydrogenase 1: thrA; bifunctional aspartokinase / homoserine dehydrogenase 2: EE896_00885.
4) L-Homoserine => O-Phospho-L-homoserine. ATP + L-Homoserine <=> ADP + O-Phospho-L-homoserine (R01771, EC 2.7.1.39). Catalysed by homoserine kinase: thrB (EE896_16255).
5) O-Phospho-L-homoserine => L-Threonine. O-Phospho-L-homoserine + H2O <=> L-Threonine + Orthophosphate (R01466, EC 4.2.3.1). Catalysed by threonine synthase: thrC (EE896_16250).

[Serine biosynthesis, glycerate-3P => serine (module M00020, complete in this genome)]
1) 3-Phospho-D-glycerate <=> 3-Phosphonooxypyruvate. 3-Phospho-D-glycerate + NAD+ <=> 3-Phosphonooxypyruvate + NADH + H+ (R01513, EC 1.1.1.95). Catalysed by D-3-phosphoglycerate dehydrogenase / 2-oxoglutarate reductase: serA (EE896_03810), EE896_18885, EE896_20345.
2) 3-Phosphonooxypyruvate <=> O-Phospho-L-serine. O-Phospho-L-serine + 2-Oxoglutarate <=> 3-Phosphonooxypyruvate + L-Glutamate (R04173, EC 2.6.1.52). Catalysed by phosphoserine aminotransferase: serC (EE896_12920).
3) O-Phospho-L-serine => L-Serine. O-Phospho-L-serine + H2O <=> L-Serine + Orthophosphate (R00582, EC 3.1.3.3). Catalysed by phosphoserine phosphatase: EE896_16395.

[Betaine biosynthesis, choline => betaine (module M00555, complete in this genome)]
1) Choline => Betaine aldehyde. Choline + Acceptor <=> Betaine aldehyde + Reduced acceptor (R01025, EC 1.1.99.1). Catalysed by choline dehydrogenase: betA (EE896_08340).
2) Betaine aldehyde => Betaine. Betaine aldehyde + NAD+ + H2O <=> Betaine + NADH + 2 H+ (R02565, EC 1.2.1.8). Catalysed by betaine-aldehyde dehydrogenase: betB (EE896_08345). Alternatively: Betaine aldehyde + NADP+ + H2O <=> Betaine + NADPH + 2 H+ (R02566, EC 1.2.1.8). Catalysed by betaine-aldehyde dehydrogenase: betB.

[Glycine cleavage system (module M00621, complete in this genome)]
1) Glycine + Lipoylprotein <=> [Protein]-S8-aminomethyldihydrolipoyllysine + CO2 (R03425, EC 1.4.4.2). Catalysed by glycine cleavage system P protein (glycine dehydrogenase): gcvP (EE896_03860).
2) [Protein]-S8-aminomethyldihydrolipoyllysine + Tetrahydrofolate <=> Dihydrolipoylprotein + 5,10-Methylenetetrahydrofolate + Ammonia (R04125, EC 2.1.2.10). Catalysed by glycine cleavage system T protein (aminomethyltransferase): gcvT (EE896_03850).
3) Dihydrolipoylprotein => Lipoylprotein. Dihydrolipoylprotein + NAD+ <=> Lipoylprotein + NADH + H+ (R03815, EC 1.8.1.4). Catalysed by dihydrolipoyl dehydrogenase: lpdA (EE896_15845).
4) From the substrate of step 2: Glycine + Tetrahydrofolate => Ammonia + 5,10-Methylenetetrahydrofolate. Glycine + Tetrahydrofolate + NAD+ <=> 5,10-Methylenetetrahydrofolate + Ammonia + CO2 + NADH + H+ (R01221, EC 1.4.1.27). Catalysed by glycine cleavage system P protein (glycine dehydrogenase): gcvP; dihydrolipoyl dehydrogenase: lpdA; glycine cleavage system T protein (aminomethyltransferase): gcvT; glycine cleavage system H protein: gcvH (EE896_03855).

[Further reactions]
L-Aspartate 4-semialdehyde => L-2,4-Diaminobutanoate. L-Glutamate + L-Aspartate 4-semialdehyde <=> 2-Oxoglutarate + L-2,4-Diaminobutanoate (R06977, EC 2.6.1.76). Catalysed by diaminobutyrate-2-oxoglutarate transaminase: EE896_20730.
Glycine <=> L-Serine. 5,10-Methylenetetrahydrofolate + Glycine + H2O <=> Tetrahydrofolate + L-Serine (R00945, EC 2.1.2.1). Catalysed by glycine hydroxymethyltransferase: EE896_04975.
L-Serine => Pyruvate. L-Serine <=> Pyruvate + Ammonia (R00220, EC 4.3.1.17, 4.3.1.19). Catalysed by L-serine dehydratase: EE896_08480, EE896_01635; threonine dehydratase: EE896_20095, ilvA (EE896_01040).
L-2,4-Diaminobutanoate => 1,3-Diaminopropane. L-2,4-Diaminobutanoate <=> 1,3-Diaminopropane + CO2 (R07650, EC 4.1.1.86). Catalysed by L-2,4-diaminobutyrate decarboxylase: EE896_20725, EE896_21120.
L-Threonine <=> Glycine. L-Threonine <=> Glycine + Acetaldehyde (R00751, EC 4.1.2.48). Catalysed by threonine aldolase: ltaE (EE896_13030).
Glycine <=> L-2-Amino-3-oxobutanoic acid. Acetyl-CoA + Glycine <=> CoA + L-2-Amino-3-oxobutanoic acid (R00371, EC 2.3.1.29). Catalysed by glycine C-acetyltransferase: EE896_00695.
Glycine <=> L-Allothreonine. L-Allothreonine <=> Glycine + Acetaldehyde (R06171, EC 4.1.2.48). Catalysed by threonine aldolase: ltaE.
L-Allothreonine => L-2-Amino-3-oxobutanoic acid. L-Allothreonine + NADP+ <=> L-2-Amino-3-oxobutanoic acid + NADPH + H+ (R10851, EC 1.1.1.381). Catalysed by 3-hydroxy acid dehydrogenase / malonic semialdehyde reductase: ydfG (EE896_09505).
L-Threonine => 2-Oxobutanoate. L-Threonine <=> 2-Oxobutanoate + Ammonia (R00996, EC 4.3.1.19). Catalysed by threonine dehydratase: EE896_20095, ilvA.
L-Threonine => L-2-Amino-3-oxobutanoic acid. L-Threonine + NAD+ <=> L-2-Amino-3-oxobutanoic acid + NADH + H+ (R01465, EC 1.1.1.103). Catalysed by threonine 3-dehydrogenase: EE896_00700.
L-Serine <=> D-Serine (R00589, EC 5.1.1.10). Catalysed by amino-acid racemase: EE896_19490.
L-Serine => Phosphatidylserine. CDP-diacylglycerol + L-Serine <=> CMP + Phosphatidylserine (R01800, EC 2.7.8.8). Catalysed by CDP-diacylglycerol---serine O-phosphatidyltransferase: pssA (EE896_04555).
L-Serine => L-Tryptophan. L-Serine + Indoleglycerol phosphate <=> L-Tryptophan + D-Glyceraldehyde 3-phosphate + H2O (R02722, EC 4.2.1.20). Catalysed by tryptophan synthase alpha chain: trpA (EE896_08865); tryptophan synthase beta chain: trpB (EE896_08870).
D-Glycerate <=> Hydroxypyruvate. D-Glycerate + NAD+ <=> Hydroxypyruvate + NADH + H+ (R01388, EC 1.1.1.29, 1.1.1.81). Catalysed by glycerate dehydrogenase: EE896_20495; glyoxylate/hydroxypyruvate/2-ketogluconate reductase: ghrB (EE896_00110); glyoxylate/hydroxypyruvate reductase: EE896_07325, ghrA (EE896_11605).
D-Glycerate <=> Hydroxypyruvate. D-Glycerate + NADP+ <=> Hydroxypyruvate + NADPH + H+ (R01392, EC 1.1.1.79, 1.1.1.81). Catalysed by glyoxylate/hydroxypyruvate/2-ketogluconate reductase: ghrB; glyoxylate/hydroxypyruvate reductase: EE896_07325, ghrA.
D-Glycerate => 2-Phospho-D-glycerate. D-Glycerate + ATP <=> 2-Phospho-D-glycerate + ADP (R08572, EC 2.7.1.165). Catalysed by glycerate 2-kinase: EE896_04190.
2-Phospho-D-glycerate <=> 3-Phospho-D-glycerate (R01518, EC 5.4.2.11). Catalysed by 2,3-bisphosphoglycerate-dependent phosphoglycerate mutase: gpmA (EE896_13660); 2,3-bisphosphoglycerate-dependent phosphoglycerate mutase: gpmB (EE896_16290).

[Modules complete in this genome]
Serine biosynthesis, glycerate-3P => serine (M00020)
Threonine biosynthesis, aspartate => homoserine => threonine (M00018)
Betaine biosynthesis, choline => betaine (M00555)
Glycine cleavage system (M00621)
